# Quorum sensing - Muriicola soli
KEGG pathway mur02024
Organism: Muriicola soli (Prokaryotes > Bacteria > Bacteroidota > Muriicola)
Derived from the reference map by orthology, which does not show that the pathway is active here.
Class: Cellular Processes > Cellular community - prokaryotes

## Genes
  EQY75_02605: anthranilate synthase component I family protein [K01657; EC 4.1.3.27]
  EQY75_04590: AMP-dependent synthetase [K01897; EC 6.2.1.3]
  EQY75_07965: long-chain fatty acid--CoA ligase [K01897; EC 6.2.1.3]
  EQY75_07130: Crp/Fnr family transcriptional regulator [K10914]
  ribD (EQY75_07475): bifunctional diaminohydroxyphosphoribosylaminopyrimidine deaminase/5-amino-6-(5-phosphoribosylamino)uracil reductase RibD [K11752; EC 3.5.4.26, 1.1.1.193]
  yidC (EQY75_03795): membrane protein insertase YidC [K03217]
  EQY75_09645: protein translocase subunit SecDF [K12257]
  secE (EQY75_02715): preprotein translocase subunit SecE [K03073]
  secG (EQY75_10900): preprotein translocase subunit SecG [K03075]
  secY (EQY75_10075): preprotein translocase subunit SecY [K03076]
  yajC (EQY75_09105): preprotein translocase subunit YajC [K03210]
  secA (EQY75_03555): preprotein translocase subunit SecA [K03070; EC 7.4.2.8]
  ftsY (EQY75_03005): signal recognition particle-docking protein FtsY [K03110]
  EQY75_09960: signal recognition particle protein [K03106; EC 3.6.5.4]
